One subsystem of EMBL GEMs Paraburkholderia acidipaludis NBRC 101816, a genome-scale metabolic model of Paraburkholderia acidipaludis NBRC 101816: 13 reactions and 20 genes.
The model file names no subsystems; reactions are grouped by the subsystem or pathway that their identifiers have in BiGG, VMH, KEGG or MetaCyc, so a group may be only a fragment of its pathway.

reaction | equation | compartment | EC | gene rule | PMID
Sedoheptulose 1,7-bisphosphate D-glyceraldehyde-3-phosphate-lyase | Sedoheptulose 1,7-bisphosphate <-> Dihydroxyacetone phosphate + D-Erythrose 4-phosphate | cytosol | 4.1.2.13 | WP_027794259.1 or WP_027794602.1 | -
Transaldolase | Glyceraldehyde 3-phosphate + Sedoheptulose 7-phosphate <-> D-Erythrose 4-phosphate + D-Fructose 6-phosphate | cytosol | 2.2.1.2 | WP_027795543.1 | -
Transketolase | D-Erythrose 4-phosphate + D-Xylulose 5-phosphate <-> D-Fructose 6-phosphate + Glyceraldehyde 3-phosphate | cytosol | 2.2.1.1 | WP_043202575.1 or (WP_027794047.1 and WP_027794048.1) | -
Transketolase | Alpha-D-Ribose 5-phosphate + D-Xylulose 5-phosphate <-> Glyceraldehyde 3-phosphate + Sedoheptulose 7-phosphate | cytosol | 2.2.1.1 | WP_043202575.1 or (WP_027794047.1 and WP_027794048.1) | -
Glucose 6-phosphate dehydrogenase | D-Glucose 6-phosphate + NADP+ <-> 6-phospho-D-glucono-1,5-lactone + H+ + NADPH | cytosol | 1.1.1.49 | WP_027794673.1 or WP_043202259.1 or WP_043204149.1 | -
6-phosphogluconolactonase | 6-phospho-D-glucono-1,5-lactone + H2O -> 6-Phospho-D-gluconate + H+ | cytosol | 3.1.1.31 | WP_027795429.1 or WP_052408780.1 or WP_084168594.1 | -
6-phosphogluconate dehydratase | 6-Phospho-D-gluconate -> 2-Dehydro-3-deoxy-D-gluconate 6-phosphate + H2O | cytosol | 4.2.1.12 | WP_027794841.1 or WP_043202571.1 | -
2-dehydro-3-deoxy-phosphogluconate aldolase | 2-Dehydro-3-deoxy-D-gluconate 6-phosphate -> Glyceraldehyde 3-phosphate + Pyruvate | cytosol | 4.1.2.55 | WP_027795850.1 | -
Phosphogluconate dehydrogenase | 6-Phospho-D-gluconate + NADP+ -> CO2 + NADPH + D-Ribulose 5-phosphate | cytosol | 1.1.1.44 | WP_027795017.1 | -
Ribulose 5-phosphate 3-epimerase | D-Ribulose 5-phosphate <-> D-Xylulose 5-phosphate | cytosol | 5.1.3.1 | WP_027797907.1 | -
Ribose-5-phosphate isomerase | Alpha-D-Ribose 5-phosphate <-> D-Ribulose 5-phosphate | cytosol | 5.3.1.6 | WP_027796557.1 or WP_027796730.1 | -
Glucose 6 phosphate isomerase | D-Glucose 6-phosphate <-> Beta D glucose 6 phosphate | cytosol | 5.3.1.9 | WP_027796404.1 | -
Beta-D-Glucose-6-phosphate NADP+ 1-oxoreductase | NADP+ + Beta D glucose 6 phosphate -> 6-phospho-D-glucono-1,5-lactone + H+ + NADPH | cytosol | 1.1.1.49 | WP_027794673.1 or WP_043202259.1 | -

Subsystem: Pentose phosphate pathway